MapMan bin: Cell wall organisation > cutin and suberin > biosynthesis regulation
Species: Utricularia gibba
Database: MapMan bin assignment (PLAZA 5.0)
Identifier: 21.9.3
Parent bin: Cell wall organisation > cutin and suberin
Child terms with annotated genes: Cell wall organisation > cutin and suberin > biosynthesis regulation > transcription factor (SHN) (7); Cell wall organisation > cutin and suberin > biosynthesis regulation > regulatory protein (CFL) (3)

Cell wall organisation > cutin and suberin > biosynthesis regulation > transcription factor (SHN) (7):
unitig_0.g1119, unitig_0.g362, unitig_32.g10916, unitig_32.g11500, unitig_4.g30347, unitig_61.g26236, unitig_62.g23600

Cell wall organisation > cutin and suberin > biosynthesis regulation > regulatory protein (CFL) (3):
- unitig_26.g10423
- unitig_747.g21116
- unitig_749.g13321
